AGORA2 Klebsiella pneumoniae CHS153: Histidine metabolism
Organism: Klebsiella pneumoniae CHS153
16 reactions and 17 genes.
Reactions are grouped by the subsystem they have in other AGORA2 strains.

reaction | equation | compartment | EC | gene rule | PMID
ATP phosphoribosyltransferase | ATP + 5-Phospho-alpha-D-ribose 1-diphosphate => Diphosphate + 1-(5-Phosphoribosyl)-ATP | cytoplasm | 2.4.2.17 | Klebsiella_pneumoniae_CHS153__.RAST.CDS.3563 | -
phosphoribosyl-ATP pyrophosphatase | H2O + 1-(5-Phosphoribosyl)-ATP => H+ + Diphosphate + 1-(5-Phosphoribosyl)-AMP | cytoplasm | 3.6.1.31 | Klebsiella_pneumoniae_CHS153__.RAST.CDS.3570 and Klebsiella_pneumoniae_CHS153__.RAST.CDS.3570 | -
phosphoribosyl-AMP cyclohydrolase | H2O + 1-(5-Phosphoribosyl)-AMP => 1-(5-Phosphoribosyl)-5-[(5-phosphoribosylamino)methylideneamino]imidazole-4-carboxamide | cytoplasm | 3.5.4.19 | Klebsiella_pneumoniae_CHS153__.RAST.CDS.3570 and Klebsiella_pneumoniae_CHS153__.RAST.CDS.3570 | -
1-(5-phosphoribosyl)-5-[(5-phosphoribosylamino)methylideneamino)imidazole-4-carboxamide isomerase | 1-(5-Phosphoribosyl)-5-[(5-phosphoribosylamino)methylideneamino]imidazole-4-carboxamide <=> 5-[(5-phospho-1-deoxyribulos-1-ylamino)methylideneamino]-1-(5-phosphoribosyl)imidazole-4-carboxamide | cytoplasm | 5.3.1.16 | Klebsiella_pneumoniae_CHS153__.RAST.CDS.3568 | -
Imidazole-glycerol-3-phosphate synthase | L-glutamine + 5-[(5-phospho-1-deoxyribulos-1-ylamino)methylideneamino]-1-(5-phosphoribosyl)imidazole-4-carboxamide => 5-Amino-1-(5-Phospho-D-ribosyl)imidazole-4-carboxamide + D-erythro-1-(Imidazol-4-yl)glycerol 3-phosphate + L-glutamate + H+ | cytoplasm | 2.4.2.- | Klebsiella_pneumoniae_CHS153__.RAST.CDS.3569 and Klebsiella_pneumoniae_CHS153__.RAST.CDS.3567 | -
imidazoleglycerol-phosphate dehydratase | D-erythro-1-(Imidazol-4-yl)glycerol 3-phosphate => H2O + 3-(Imidazol-4-yl)-2-oxopropyl phosphate | cytoplasm | 4.2.1.19 | Klebsiella_pneumoniae_CHS153__.RAST.CDS.3566 | -
Histidinol-phosphate aminotransferase (EC 2.6.1.9) | 2-Oxoglutarate + L-Histidinol phosphate <=> L-glutamate + 3-(Imidazol-4-yl)-2-oxopropyl phosphate | cytoplasm | 2.6.1.9 | Klebsiella_pneumoniae_CHS153__.RAST.CDS.3565 and unknown gene | -
histidinol-phosphatase | H2O + L-Histidinol phosphate => L-Histidinol + phosphate | cytoplasm | 3.1.3.15 | Klebsiella_pneumoniae_CHS153__.RAST.CDS.3566 | -
L-histidinol:NAD+ oxidoreductase | L-Histidinol + NAD+ <=> H+ + L-Histidinal + NADH | cytoplasm | - | Klebsiella_pneumoniae_CHS153__.RAST.CDS.3564 | -
L-histidinal:NAD+ oxidoreductase | H2O + L-Histidinal + NAD+ => 2 H+ + L-histidine + NADH | cytoplasm | - | Klebsiella_pneumoniae_CHS153__.RAST.CDS.3564 | -
Histidase | L-histidine => Ammonium + Urocanate | cytoplasm | 4.3.1.3 | Klebsiella_pneumoniae_CHS153__.RAST.CDS.1138 | -
Urocanase | H2O + Urocanate => 4-Imidazolone-5-propanoate | cytoplasm | 4.2.1.49 | Klebsiella_pneumoniae_CHS153__.RAST.CDS.1139 | -
Imidazolonepropionase | 4-Imidazolone-5-propanoate + H2O => N-Formimidoyl-L-glutamate + H+ | cytoplasm | 3.5.2.7 | Klebsiella_pneumoniae_CHS153__.RAST.CDS.1142 | -
formimidoylglutamase | N-Formimidoyl-L-glutamate + H2O + H+ => Formamide + L-glutamate | cytoplasm | 3.5.3.8 | Klebsiella_pneumoniae_CHS153__.RAST.CDS.1141 | -
Imidazole Acetaldeyde Dehydrogenase | H2O + imidazole-4-acetaldehyde + NAD+ => 2 H+ + imidazol-4-ylacetate + NADH | cytoplasm | 1.2.1.3 | Klebsiella_pneumoniae_CHS153__.RAST.CDS.4537 or Klebsiella_pneumoniae_CHS153__.RAST.CDS.4171 or Klebsiella_pneumoniae_CHS153__.RAST.CDS.1400 | -
iad[c] amidohydrolase | H2O + Indole-3-acetamide => indole-3-acetate + Ammonium | cytoplasm | 3.5.1.4 | Klebsiella_pneumoniae_CHS153__.RAST.CDS.1263 or Klebsiella_pneumoniae_CHS153__.RAST.CDS.5516 | -

Genes: Klebsiella_pneumoniae_CHS153__.RAST.CDS.3563, Klebsiella_pneumoniae_CHS153__.RAST.CDS.1141, Klebsiella_pneumoniae_CHS153__.RAST.CDS.1138, Klebsiella_pneumoniae_CHS153__.RAST.CDS.3564, Klebsiella_pneumoniae_CHS153__.RAST.CDS.3566, Klebsiella_pneumoniae_CHS153__.RAST.CDS.3565, Klebsiella_pneumoniae_CHS153__.RAST.CDS.3569, Klebsiella_pneumoniae_CHS153__.RAST.CDS.3567, Klebsiella_pneumoniae_CHS153__.RAST.CDS.4537, Klebsiella_pneumoniae_CHS153__.RAST.CDS.4171, Klebsiella_pneumoniae_CHS153__.RAST.CDS.1400, Klebsiella_pneumoniae_CHS153__.RAST.CDS.1263, Klebsiella_pneumoniae_CHS153__.RAST.CDS.5516, Klebsiella_pneumoniae_CHS153__.RAST.CDS.1142, Klebsiella_pneumoniae_CHS153__.RAST.CDS.3570, Klebsiella_pneumoniae_CHS153__.RAST.CDS.3568, Klebsiella_pneumoniae_CHS153__.RAST.CDS.1139